Organism: Pterulicium gracile. Proteins placed by automatic annotation (unreviewed entries).

Other members. Genes: BDV98DRAFT_655901 (A0A5C3QHJ2)

Pathway: S-adenosylmethioninamine biosynthesis (amine and polyamine biosynthesis) in Pterulicium gracile.
